L-histidine degradation into L-glutamate in Janthinobacterium svalbardense

Class: Amino-acid degradation. Proteins placed by automatic annotation (unreviewed entries).

Sub-pathway: N-formimidoyl-L-glutamate from L-histidine
Step 1 of 3: histidine ammonia-lyase (EC 4.3.1.3). Genes: hutH (CNX70_26195, A0A290X288)
  L-histidine = trans-urocanate + NH4(+) [RHEA:21232]
Step 2 of 3: urocanate hydratase (EC 4.2.1.49). Genes: hutU (CNX70_26200, A0A290X274)
  4-imidazolone-5-propanoate = trans-urocanate + H2O [RHEA:13101]
Step 3 of 3: imidazolonepropionase (EC 3.5.2.7). Genes: hutI (CNX70_26175, A0A290X2B1)
  4-imidazolone-5-propanoate + H2O = N-formimidoyl-L-glutamate [RHEA:23660]
